EMBL GEMs Roseivivax isoporae LMG 25204: Exchange and demand reactions
Organism: Roseivivax isoporae LMG 25204
158 reactions.

Boundary reactions, extracellular space, both ways: D-Glucose; H2O; 1,4-alpha-D-glucan; 2',3'-Cyclic AMP; 2',3'-Cyclic CMP; 2',3'-Cyclic GMP; 2',3'-Cyclic UMP; H+; 2-Phosphoglycolate; L-Leucine; 3'-AMP; 3'-cmp; 3'-GMP; 3-Methylbutanoic acid; 3'-UMP; 4-Hydroxybenzoate; L-Alanine; Chloride; Dextrin; L-Arabinose; 4-Aminobutanoate; Acetoacetate; Acetaldehyde; Acetate; Choline; Phosphate; Ammonium; L-Asparagine; D-Alanine; L-Glutamine; Glycine; L-Serine; L-Threonine; L-Arginine; Allantoin; Maltose; N-Acetyl-D-glucosamine(anhydrous)N-Acetylmuramic acid; D Arabinose; Fe3+; L-Lysine; Ornithine; Arsenite; Arsenate; Potassium; L-Proline; Methanol; Butanesulfonate; Butyrate (n-C4:0); Benzoate; Calcium; Cellulose (n=4 repeating units); Choline sulfate; Citrate; Magnesium; Mn2+; Co2+; Zinc; Succinate; Formate; Oxalate; CO2; Cu2+; Cu+; Cyanate; O2; L-Glutamate; Diacetyl; Decanoate (n-C10:0); D-Lactate; D-Serine; 1-deoxy-D-xylulose; Celluose (n=500 repeating units, beta-1,4 glc); D-Galacturonate; Ethanolamine; Ethanesulfonate; Ethanol; H2; Fe2+; Enterochelin; Fe-enterobactin; D-Fructose; Sn-Glycero-3-phosphoethanolamine; Beta D-Galactose; D-Galactonate; Reduced glutathione; D-Gluconate; D-Glucarate; D-Glucuronate; Beta-1,3/1,4-glucan (Barley, n=1500, Glc beta1->3,4 Glc); Beta-1,3/1,4-glucan (Barley, n=6, Glc beta1->3,4 Glc); Beta-1,3/1,4-glucan (Barley, n=4, Glc beta1->3,4 Glc); Glycine betaine; Glycerol; Guanosine; Guanine; Hydrogen sulfide; 3-hydroxycinnamic acid; Hexanesulfonate; L-Histidine; 4-Hydroxyphenylacetate; 3-(3-hydroxy-phenyl)propionate; Hypoxanthine; Taurine; Isobutyrate; L-Isoleucine; Myo-Inositol; Isethionic acid; KDO(2)-lipid IV(A); Lactose; KDO(2)-lipid (A); Laminaribiose; Laminarin (n=30 repeat units, beta -1,3 glc); Maltoheptaose; Melibiose; L-Methionine; Molybdate; Undecaprenyl diphosphate; Methanesulfonate; NMN; Nitrite; Nitrate; Nitric oxide; Undecaprenyl diphosphate galactose-rhamnose-mannose-abequose-acetyl; Octanoate (n-C8:0); Phthiocerol dimycocerosate A (Mtb); Propionate (n-C3:0); L-Prolinylglycine; Putrescine; Pyruvate; Sulfate; L-Valine; Raffinose; Ribitol; Spermidine; D-Ribose; Salmochelin-S4-Fe-III; Salmochelin-S4; Sulfite; Sulfur; Sucrose; Sulfoacetate; L-tartrate; Toluene; Trehalose; Thiosulfate; Undecaprenyl phosphate; Uracil; Vanillate; Xanthine; D-Xylose.

Boundary reactions, extracellular space, both ways: L-Xylulose.

Boundary reactions, cytosol, leaves the system: 2-Octaprenyl-6-hydroxyphenol; 4-Hydroxy-benzyl alcohol; 5'-deoxyribose; Bis-molybdopterin guanine dinucleotide; Heme O; Lipoate (protein bound); Siroheme.